One subsystem of phaeogem Hapterophycus canaliculatus MALE, a genome-scale metabolic model of Hapterophycus canaliculatus: 3 reactions and 11 genes.

1. 5alpha-cholest-7-en-3beta-ol, NADH:oxygen 5-oxidoreductase
   lathosterol + 2 a ferrocytochrome b5 + dioxygen + 2 H+ => 7-dehydrocholesterol + 2 a ferricytochrome b5 + 2 H2O  (cytosol)
   Genes: (H_canaliculatus_M_contigs19797_1_1) or (H_canaliculatus_M_contigs25170_2_1) or (H_canaliculatus_M_contigs25170_2_1 and H_canaliculatus_M_contigs41378_1_1) or (H_canaliculatus_M_contigs57541_2_1 and H_canaliculatus_M_contigs19797_1_1)

2. Cholesterol:NADP+ delta7-oxidoreductase
   7-dehydrocholesterol + NADPH + H+ => cholesterol + NADP+  (cytosol)
   Genes: (H_canaliculatus_M_contigs47893_1_1 and H_canaliculatus_M_contigs56043_1_1 and H_canaliculatus_M_contigs29082_1_1) or (H_canaliculatus_M_contigs47893_1_1 and H_canaliculatus_M_contigs56043_1_1 and H_canaliculatus_M_contigs65378_1_1 and H_canaliculatus_M_contigs29082_1_1) or (H_canaliculatus_M_contigs1212_3_1) or (H_canaliculatus_M_contigs65378_1_1) or (H_canaliculatus_M_contigs56043_1_1) or (H_canaliculatus_M_contigs47893_1_1)

3. 14-demethyllanosterol Δ14 reductase
   4,4-dimethyl-5-α-cholesta-8,14,24-trien-3-β-ol + NADPH + H+ => 14-demethyllanosterol + NADP+  (cytosol)
   Genes: (H_canaliculatus_M_contigs9006_1_1) or (H_canaliculatus_M_contigs380_2_2)

Subsystem: cholesterol biosynthesis I